23S rRNA modification in Desulfurobacterium thermolithotrophum DSM 11699

Genome GCF_000191045.1 (Aquificota); 7 of 12 orthologous groups present.

- RlmH, 23S rRNA pseudoU1915 N3-methylase RlmH (COG1576; EC 2.1.1.177): DESTER_RS00405 (WP_013637701.1, 137 aa)
- RlmK, 23S rRNA G2069 N7-methylase RlmK or C1962 C5-methylase RlmI (COG1092; EC 2.1.1.264): DESTER_RS07170 (WP_013638983.1, 399 aa)
- RlmL, 23S rRNA G2445 N2-methylase RlmL (COG0116; EC 2.1.1.173): DESTER_RS07140 (WP_013638977.1, 371 aa)
- RlmN, 23S rRNA A2503 and tRNA A37 adenine C2-methylase RlmN (COG0820; EC 2.1.1.192): DESTER_RS03550 (WP_013638292.1, 345 aa), DESTER_RS04885 (WP_244829518.1, 272 aa)
- RlhA, 23S rRNA C2501 and tRNA U34 5'-hydroxylation protein RlhA/YrrN/YrrO (COG0826): DESTER_RS01510 (WP_013637911.1, 403 aa)
- RluA, 23S rRNA- or tRNA-specific pseudouridine synthase RluA (COG0564; EC 5.4.99.28;EC 5.4.99.29): DESTER_RS04415 (WP_013638452.1, 280 aa), DESTER_RS05150 (WP_013638596.1, 313 aa)
- YhaM, 23S rRNA maturation 3'-5' exoribonuclease YhaM (COG3481): DESTER_RS06130 (WP_013638782.1, 326 aa)
Not found in this genome: RlmE (COG0293), RlmF (COG3129), RlmJ (COG2961), RlmM (COG2933), MrnC (COG1939)
